L-tryptophan degradation via kynurenine pathway in Croceibacterium soli

Class: Amino-acid degradation. Proteins placed by automatic annotation (unreviewed entries).

Sub-pathway: L-kynurenine from L-tryptophan
Step 1 of 2: tryptophan 2,3-dioxygenase (EC 1.13.11.11). Genes: kynA (GRI75_00035, A0A6I4UM45)
  L-tryptophan + O2 = N-formyl-L-kynurenine [RHEA:24536]
